# Chromatin organisation > post-translational histone modification > PRC1 bifunctional histone ubiquitination and methylation reader complex > associated factors > regulatory protein (VAL)

Organism: Beta vulgaris
Source: MapMan bin assignment (PLAZA 5.0)

Genes assigned to this bin (3):
- EL10Ac7g15850
- EL10Ac7g17099
- EL10Ac8g20616

Identifier: 12.3.6.2.3
Parent bin: Chromatin organisation > post-translational histone modification > PRC1 bifunctional histone ubiquitination and methylation reader complex > associated factors
